Organism: Plasmodium ovale wallikeri. Proteins placed by automatic annotation (unreviewed entries).

Sub-pathway: L-homocysteine from S-adenosyl-L-homocysteine
Step 1 of 1: adenosylhomocysteinase (EC 3.13.2.1). Genes: POVWA1_031140 (A0A1A8YXX5)
  S-adenosyl-L-homocysteine + H2O = L-homocysteine + adenosine [RHEA:21708]

Pathway: L-homocysteine biosynthesis (amino-acid biosynthesis) in Plasmodium ovale wallikeri.
